# NetA
Organism: Drosophila melanogaster
Protein name: Netrin-A

Receptors in cell-cell communication lists:
fra: listed by FlyPhoneDB2; other; moderate rank; prediction